Organism: Zea mays
Source: MapMan bin assignment (PLAZA 5.0)

Genes assigned to this bin (1):
- LOC100382373 ([Fructose-bisphosphate aldolase]-lysine N-methyltransferase chloroplastic)

MapMan bin: Photosynthesis > calvin cycle > ribulose-1,5-bisphosphat carboxylase/oxygenase (RuBisCo) activity > RuBisCo regulation > lysine N-methyltransferase (RbcMT)
Identifier: 1.2.1.3.1
Parent bin: Photosynthesis > calvin cycle > ribulose-1,5-bisphosphat carboxylase/oxygenase (RuBisCo) activity > RuBisCo regulation
